Regulon: Do001097.1 targets
Species: Dichanthelium oligosanthes
Database: PlantRegMap
Method: promoter scan with the factor's binding motif, no further support

Genes with the motif in their promoter (195):
Do021990.1, Do010962.1, Do002012.1, Do025141.1, Do014350.1, Do009482.1, Do006381.1, Do003235.1, Do025142.1, Do026222.1, Do027454.1, Do020513.1, Do022074.1, Do002958.1, Do029123.1, Do004968.1, Do016563.1, Do023982.1, Do010877.1, Do013230.1, Do024988.1, Do017892.1, Do017765.1, Do020036.1, Do014261.1,
Do015099.1, Do013665.1, Do006646.1, Do017791.1, Do027887.1, Do004995.1, Do009155.1, Do028460.1, Do025356.1, Do027980.1, Do000299.1, Do022156.1, Do001555.1, Do024677.1, Do024989.1, Do026829.1, Do017773.1, Do026256.1, Do017518.1, Do022099.1, Do021733.1, Do018778.1, Do026263.1, Do010150.1, Do020152.1,
Do015010.1, Do017550.1, Do022854.1, Do011449.1, Do028650.1, Do029686.1, Do000736.1, Do027888.1, Do021674.1, Do013259.1, Do005809.1, Do022019.1, Do028060.1, Do027476.1, Do028110.1, Do021987.1, Do024733.1, Do013021.1, Do026501.1, Do002558.1, Do011415.1, Do022927.1, Do008554.1, Do001769.1, Do009826.1,
Do007486.1, Do001842.1, Do014312.1, Do029169.1, Do011952.1, Do021857.1, Do018065.1, Do021006.1, Do015838.1, Do024777.1, Do022580.1, Do010612.1, Do029171.1, Do010585.1, Do014291.1, Do021603.1, Do022251.1, Do018321.1, Do015846.1, Do014991.1, Do026499.1, Do000169.1, Do016346.1, Do002262.1, Do023399.1,
Do004498.1, Do015396.1, Do014654.1, Do016088.1, Do024991.1, Do001215.1, Do002064.1, Do002850.1, Do027425.1, Do001145.1, Do002766.1, Do019538.1, Do027435.1, Do021473.1, Do025358.1, Do029356.1, Do002787.1, Do003470.1, Do012110.1, Do008981.1, Do004300.1, Do009507.1, Do019214.1, Do015102.1, Do023042.1,
Do011671.1, Do025907.1, Do008617.1, Do014308.1, Do015400.1, Do011054.1, Do002950.1, Do009163.1, Do016877.1, Do007485.1, Do029125.1, Do010904.1, Do012434.1, Do010963.1, Do001240.1, Do012857.1, Do016907.1, Do025375.1, Do014941.1, Do003146.1, Do010161.1, Do028951.1, Do022819.1, Do009428.1, Do024291.1,
Do014439.1, Do003386.1, Do026599.1, Do000538.1, Do013751.1, Do015895.1, Do010961.1, Do029933.1, Do008136.1, Do017354.1, Do015037.1, Do016550.1, Do006901.1, Do028909.1, Do000692.1, Do005855.1, Do007649.1, Do010386.1, Do015938.1, Do007717.1, Do022495.1, Do006842.1, Do007900.1, Do006828.1, Do001377.1,
Do018020.1, Do007394.1, Do009133.1, Do010802.1, Do014458.1, Do023256.1, Do027080.1, Do021323.1, Do009009.1, Do028132.1, Do013108.1, Do024172.1, Do000294.1, Do001937.1, Do028812.1, Do025051.1, Do004963.1, Do005017.1, Do018141.1, Do021613.1
